Pathway: RNA degradation - Agrobacterium salinitolerans
KEGG pathway asal03018
Organism: Agrobacterium salinitolerans (Prokaryotes > Bacteria > Alphaproteobacteria > Agrobacterium)
The steps and any description are KEGG's general ones. This genome's genes are matched to them by orthology.
Only part of this genome's gene assignments is listed here.
Class: Genetic Information Processing > Folding, sorting and degradation

[Genes]
pnp (CFBP5507_13360): polyribonucleotide nucleotidyltransferase [K00962; EC 2.7.7.8]
eno (CFBP5507_05465): phosphopyruvate hydratase [K01689; EC 4.2.1.11]
rho (CFBP5507_12960): transcription termination factor Rho [K03628]
recQ (CFBP5507_13265): ATP-dependent DNA helicase RecQ [K03654; EC 5.6.2.4]
hfq (CFBP5507_05575): host factor-I protein [K03666]
dnaK (CFBP5507_13545): molecular chaperone DnaK [K04043]
groL (CFBP5507_01605): chaperonin GroEL [K04077; EC 5.6.1.7]
rnr (CFBP5507_04910): ribonuclease R [K12573; EC 3.1.13.1]
CFBP5507_04835: ribonuclease J [K12574; EC 3.1.-.-]
ppk2 (CFBP5507_00500): polyphosphate kinase [K22468; EC 2.7.4.34]
